Pathway: Cobalamin transport and metabolism - Polynucleobacter paneuropaeus
KEGG pathway poh04980
Organism: Polynucleobacter paneuropaeus (Prokaryotes > Bacteria > Betaproteobacteria > Polynucleobacter)
Genes are placed on KEGG's reference pathway by orthology. The organism may not use every step.
Class: Organismal Systems > Digestive system

Interactions and regulation (reference wiring, genes placed by orthology):
  DPM16_06785 [MMAB] activates Cob(II)alamin by binding.
  Cobamide coenzyme activates DPM16_04325 [MUT].
  Cobamide coenzyme binds DPM16_04320 [MMAA].
  DPM16_04320 [MMAA] binds DPM16_04325 [MUT].

Genes:
  DPM16_06785: cob(I)yrinic acid a,c-diamide adenosyltransferase [K00798; EC 2.5.1.17]
  DPM16_04320: methylmalonyl Co-A mutase-associated GTPase MeaB [K07588; EC 3.6.5.-]
  DPM16_04325: methylmalonyl-CoA mutase [K01847; EC 5.4.99.2]
  DPM16_07695: methionine synthase [K00548; EC 2.1.1.13]
  DPM16_07700: 5-methyltetrahydrofolate--homocysteine methyltransferase [K00548; EC 2.1.1.13]
